One subsystem of EMBL GEMs Arachidicoccus rhizosphaerae Vu 144, a genome-scale metabolic model of Arachidicoccus rhizosphaerae Vu 144: 8 reactions and 6 genes.
The model file names no subsystems; reactions are grouped by the subsystem or pathway that their identifiers have in BiGG, VMH, KEGG or MetaCyc, so a group may be only a fragment of its pathway.

- Chorismate + H+ + IMP + Phosphoenolpyruvate -> CO2 + 2 Phosphate + Pyruvate + Futalosine in the cytosol. Futalosine synthase, encoded by WP_091397333.1.
- H2O + Futalosine -> Hypoxanthine + De-hypoxanthine futalosine in the cytosol. Futalosine hydrolase (EC 3.2.2.26), no gene assigned.
- 2 S-Adenosyl-L-methionine + 2 Flavodoxin reduced + De-hypoxanthine futalosine -> 2 5'-Deoxyadenosine + 2 Flavodoxin semi oxidized + 2 L-Methionine + Cyclic de-hypoxanthine futalosine in the cytosol. Dehypoxanthinylfutalosine cyclase, encoded by WP_091399744.1 or WP_091399962.1.
- Cyclic de-hypoxanthine futalosine -> 1,4-Dihydroxy-2-naphthoate + D-Glyceraldehyde in the cytosol. 1,4-dihydroxy-6-naphthoate synthase, encoded by WP_091392343.1.
- 4-Amino-5-hydroxymethyl-2-methylpyrimidine + GTP -> 4-Amino-2-methyl-5-phosphomethylpyrimidine + GDP + H+ in the cytosol. Hydroxymethylpyrimidine kinase (GTP), no gene assigned.
- D-4'-Phosphopantothenate + CTP + L-Cysteine -> N-((R)-4-Phosphopantothenoyl)-L-cysteine + CDP + H+ + Phosphate in the cytosol. Phosphopantothenate-cysteine ligase (EC 6.3.2.5), encoded by WP_091394529.1.
- 2 S-Adenosyl-L-methionine + Coproporphyrinogen III + 2 Nicotinamide adenine dinucleotide phosphate - reduced + 2 Ferredoxin (oxidized form 4:2) -> 2 CO2 + 2 5'-Deoxyadenosine + 2 H+ + 2 L-Methionine + 2 Nicotinamide adenine dinucleotide phosphate + Protoporphyrinogen IX + 2 Ferredoxin (reduced form 4:2) in the cytosol. Oxygen Independent coproporphyrinogen-III oxidase, encoded by WP_091392870.1.
- 2-C-methyl-D-erythritol 2,4-cyclodiphosphate + H+ + Ferredoxin (reduced form 4:2) -> 1-hydroxy-2-methyl-2-(E)-butenyl 4-diphosphate + H2O + Ferredoxin (oxidized form 4:2) in the cytosol. 2C-methyl-D-erythritol 2,4 cyclodiphosphate dehydratase, no gene assigned.

Genes: WP_091392870.1, WP_091392343.1, WP_091399744.1, WP_091399962.1, WP_091397333.1, WP_091394529.1

Subsystem: Vitamins and Cofactor Biosynthesis